UMP biosynthesis via salvage pathway in Stygiolobus caldivivus

Class: Pyrimidine metabolism. Proteins placed by automatic annotation (unreviewed entries).

Sub-pathway: UMP from uracil
Step 1 of 1: uracil phosphoribosyltransferase (EC 2.4.2.9). Genes: upp (KN1_18420, A0A8D5ZJN3)
  UMP + diphosphate = 5-phospho-alpha-D-ribose 1-diphosphate + uracil [RHEA:13017]
